Organism: Homo sapiens
Evidence: text mining, prediction, high-throughput screens or automatic expansion of pathway diagrams; not curated as such by hand

Text-mined or predicted regulation:
CRX (Cone-rod homeobox protein) induces transcription of [this gene product] [ExTRI; PMID 23565263]
Transcription factors without a cited paper, each regulates transcription of [this gene product]: CTCF, FOS, FOXA1, GATA3, STAT1, TFAP2C [PAZAR, DoRothEA confidence D]

Target: SAMD7
Identifier: Q7Z3H4
Protein name: Sterile alpha motif domain-containing protein 7